Organism: Crocosphaera watsonii WH 8501. Proteins placed by automatic annotation (unreviewed entries).

Sub-pathway: chorismate from D-erythrose 4-phosphate and phosphoenolpyruvate
Step 2 of 7: 3-dehydroquinate synthase (EC 4.2.3.4). Genes: aroB (CwatDRAFT_2950, Q4C1E1)
  7-phospho-2-dehydro-3-deoxy-D-arabino-heptonate = 3-dehydroquinate + phosphate [RHEA:21968]
Step 3 of 7: 3-dehydroquinate dehydratase (EC 4.2.1.10). Genes: aroQ (CwatDRAFT_5527, Q4C7V0)
  3-dehydroquinate = 3-dehydroshikimate + H2O [RHEA:21096]
Step 4 of 7: shikimate dehydrogenase (NADP(+)) (EC 1.1.1.25). Genes: aroE (CwatDRAFT_3438, Q4C2B3)
  shikimate + NADP(+) = 3-dehydroshikimate + NADPH + H(+) [RHEA:17737]
Step 5 of 7: shikimate kinase (EC 2.7.1.71). Genes: aroK (CwatDRAFT_4296, Q4C4W3)
  shikimate + ATP = 3-phosphoshikimate + ADP + H(+) [RHEA:13121]
Step 6 of 7: 3-phosphoshikimate 1-carboxyvinyltransferase (EC 2.5.1.19). Genes: aroA (CwatDRAFT_0373, Q4BV53)
  3-phosphoshikimate + phosphoenolpyruvate = 5-O-(1-carboxyvinyl)-3-phosphoshikimate + phosphate [RHEA:21256]
Step 7 of 7: chorismate synthase (EC 4.2.3.5). Genes: aroC (CwatDRAFT_2085, Q4BZH4)
  5-O-(1-carboxyvinyl)-3-phosphoshikimate = chorismate + phosphate [RHEA:21020]

Pathway: chorismate biosynthesis (metabolic intermediate biosynthesis) in Crocosphaera watsonii WH 8501.
